Lysine degradation - Methanobrevibacter millerae
KEGG pathway mmil00310
Organism: Methanobrevibacter millerae (Prokaryotes > Archaea > Methanobacteriota > Methanobrevibacter)
Projected from a reference pathway through KEGG orthologs, so not all of it need apply to this organism.
Class: Metabolism > Amino acid metabolism

Reactions:
* Acetoacetyl-CoA => Acetyl-CoA. 2 Acetyl-CoA <=> CoA + Acetoacetyl-CoA (R00238, EC 2.3.1.9). Catalysed by acetyl-CoA C-acetyltransferase: sm9_1472.
* Enzyme N6-(dihydrolipoyl)lysine => Enzyme N6-(lipoyl)lysine. Enzyme N6-(dihydrolipoyl)lysine + NAD+ <=> Enzyme N6-(lipoyl)lysine + NADH + H+ (R07618, EC 1.8.1.4). Catalysed by dihydrolipoyl dehydrogenase: gor1 (sm9_0335).
